Ligand: MPK10
Organism: Arabidopsis thaliana
Protein name: Mitogen-activated protein kinase 10

Receptors in cell-cell communication lists:
- ANX1 (Receptor-like protein kinase ANXUR1): listed by PlantPhoneDB; from orthologs
- ANX2 (Receptor-like protein kinase ANXUR2): listed by PlantPhoneDB; from orthologs
- AT2G21480: listed by PlantPhoneDB; from orthologs
- AT2G23200: listed by PlantPhoneDB; from orthologs
- AT2G39360: listed by PlantPhoneDB; from orthologs
- AT4G39110: listed by PlantPhoneDB; from orthologs
- AT5G24010: listed by PlantPhoneDB; from orthologs
- AT5G38990: listed by PlantPhoneDB; from orthologs
- AT5G39000: listed by PlantPhoneDB; from orthologs
- AT5G39020: listed by PlantPhoneDB; from orthologs
- AT5G39030: listed by PlantPhoneDB; from orthologs
- AT5G61350: listed by PlantPhoneDB; from orthologs
- FER (Receptor-like protein kinase FERONIA): listed by PlantPhoneDB; from orthologs
- HERK1 (Receptor-like protein kinase HERK 1): listed by PlantPhoneDB; from orthologs
- HERK2: listed by PlantPhoneDB; from orthologs
- THE1 (Receptor-like protein kinase THESEUS 1): listed by PlantPhoneDB; from orthologs